Pentose and glucuronate interconversions - Auritidibacter ignavus
KEGG pathway aig00040
Organism: Auritidibacter ignavus (Prokaryotes > Bacteria > Actinomycetota > Auritidibacter)
The steps and any description are KEGG's general ones. This genome's genes are matched to them by orthology.
Only part of this genome's gene assignments is listed here.
Class: Metabolism > Carbohydrate metabolism

Reactions:
- UDP-glucose <=> UDP-glucuronate. UDP-glucose + H2O + 2 NAD+ <=> UDP-glucuronate + 2 NADH + 2 H+ (R00286, EC 1.1.1.22). Catalysed by UDPglucose 6-dehydrogenase: QDX25_08510.
- D-Glucose 1-phosphate => UDP-glucose. UTP + D-Glucose 1-phosphate <=> Diphosphate + UDP-glucose (R00289, EC 2.7.7.9). Catalysed by UTP--glucose-1-phosphate uridylyltransferase: QDX25_08505.
- 2-Dehydro-3-deoxy-D-xylonate <=> Pyruvate. 2-Dehydro-3-deoxy-D-xylonate <=> Pyruvate + Glycolaldehyde (R01782, EC 4.1.2.28). Catalysed by 2-dehydro-3-deoxy-D-pentonate aldolase: QDX25_10570.
- D-Ribulose 5-phosphate <=> D-Xylulose 5-phosphate (R01529, EC 5.1.3.1). Catalysed by ribulose-phosphate 3-epimerase: rpe (QDX25_02385).
